Tricarboxylic acid cycle in Coprobacter fastidiosus NSB1 = JCM 33896

Class: Carbohydrate metabolism. Proteins placed by automatic annotation (unreviewed entries).

Sub-pathway: isocitrate from oxaloacetate
Step 1 of 2: citrate synthase (unknown stereospecificity) (EC 2.3.3.16); citrate (Si)-synthase (EC 2.3.3.1). Genes: BC742_0202 (A0A495WHG0)
  oxaloacetate + acetyl-CoA + H2O = citrate + CoA + H(+) [RHEA:16845]
Step 2 of 2: aconitate hydratase (EC 4.2.1.3). Genes: BC742_0204 (A0A495WKJ2)
  citrate = D-threo-isocitrate [RHEA:10336]
